Aromatic amino acid biosynthesis in Desulfoscipio gibsoniae DSM 7213

Genome GCF_000233715.2 (Clostridia); 19 of 23 orthologous groups present.

- AroGA, 3-deoxy-D-arabino-heptulosonate 7-phosphate (DAHP) synthase (COG2876; EC 2.5.1.54): DESGI_RS12155 (WP_006521681.1, 343 aa), DESGI_RS12160 (WP_006521682.1, 268 aa), DESGI_RS17770 (WP_006520454.1, 343 aa), DESGI_RS17925 (WP_157872973.1, 275 aa)
- AroB, 3-dehydroquinate synthetase (COG0337; EC 4.2.3.4): DESGI_RS12715 (WP_006521794.1, 364 aa)
- AroQ, 3-dehydroquinate dehydratase (COG0757; EC 4.2.1.10): DESGI_RS12550 (WP_006521762.1, 151 aa)
- AroE, Shikimate 5-dehydrogenase (COG0169; EC 1.1.1.25): DESGI_RS12730 (WP_006521797.1, 313 aa), DESGI_RS18605 (WP_006524410.1, 267 aa)
- AroK, Shikimate kinase (COG0703; EC 2.7.1.71): DESGI_RS12720 (WP_006521795.1, 172 aa)
- AroA, 5-enolpyruvylshikimate-3-phosphate synthase (COG0128; EC 2.5.1.19): DESGI_RS12145 (WP_006521679.1, 428 aa)
- AroC, Chorismate synthase (COG0082; EC 4.2.3.5): DESGI_RS12725 (WP_006521796.1, 391 aa)
- PheA, Chorismate mutase (COG1605; EC 5.4.99.5): DESGI_RS17765 (WP_006520453.1, 385 aa)
- AroH, Chorismate mutase AroH (COG4401; EC 5.4.99.5): DESGI_RS12165 (WP_006521683.1, 118 aa)
- PheA2, Prephenate dehydratase (COG0077; EC 4.2.1.51): DESGI_RS17765 (WP_006520453.1, 385 aa)
- TyrA, Prephenate dehydrogenase (COG0287; EC 1.3.1.12): DESGI_RS12150 (WP_006521680.1, 363 aa)
- TrpE, Anthranilate/para-aminobenzoate synthases component I (COG0147): DESGI_RS10920 (WP_006522158.1, 477 aa), DESGI_RS17960 (WP_006520492.1, 491 aa)
- PabA, Anthranilate/para-aminobenzoate synthase component II (glutamine amidotransferase) (COG0512): DESGI_RS10925 (WP_006522159.1, 196 aa), DESGI_RS17955 (WP_041285670.1, 191 aa)
- TrpD, Anthranilate phosphoribosyltransferase glycosyltransferase domain (COG0547; EC 2.4.2.18): DESGI_RS17950 (WP_006520490.1, 345 aa)
- TrpF, Phosphoribosylanthranilate isomerase (COG0135; EC 5.3.1.24): DESGI_RS17940 (WP_006520488.1, 274 aa), DESGI_RS19645 (WP_006521575.1, 235 aa)
- TrpC, Indole-3-glycerol phosphate synthase (COG0134; EC 4.1.1.48): DESGI_RS17945 (WP_006520489.1, 294 aa)
- TrpA, Tryptophan synthase alpha chain (COG0159; EC 4.2.1.20): DESGI_RS17930 (WP_006520486.1, 280 aa)
- TrpB, Tryptophan synthase beta chain (COG0133; EC 4.2.1.20): DESGI_RS17935 (WP_006520487.1, 410 aa)
- TrpB2, Predicted alternative tryptophan synthase beta-subunit (paralog of TrpB) (COG1350; EC 4.2.1.20): DESGI_RS12235 (WP_006521698.1, 451 aa)
Not found in this genome: AroG1 (COG0722), AroG2 (COG3200), AroD (COG0710), AroK2 (COG1685)
